Organism: Rattus norvegicus (translated from human by orthology)

Regulation collected from pathway and interaction resources:
- A6J802 activates [this gene product] [HINT, HPRD, InnateDB, IntAct, KEGG, KEGG-MEDICUS, Lit-BM-17, SIGNOR, SPIKE, Wang; PMID 14517278, 14519765, 14556004, 17258210, 18221795, 21829704, 21903422, 22139835, 24265315, 25736436, 16410796]
- Tlr2 activates [this gene product] [SIGNOR, SPIKE; PMID 22664090, 20072711]
- A6I2Q1 activates [this gene product] [SIGNOR; PMID 22664090]
- Irak1 acts on [this gene product] [HPRD, PhosphoPoint; PMID 12721283]
- Irak2 (Interleukin-1 receptor-associated kinase-like 2) acts on [this gene product] [HPRD, PhosphoPoint; PMID 12721283]
- Irak3 acts on [this gene product] [HPRD, PhosphoPoint; PMID 12721283]
- Irak4 acts on [this gene product] [HPRD, PhosphoPoint, Wang; PMID 12721283]
- Prkce activates [this gene product] [PhosphoSite, RLIMS-P, SIGNOR, iPTMnet; PMID 16757566]
- A0A0G2JSI8 regulates transcription of [this gene product] [HTRIdb; PMID 20610535]
- Binding partners, no direction known: [this gene product] [HINT, HPRD, InnateDB; PMID 14519765, 17258210, 24255114]; A6JRY5 [HPRD, SPIKE, Wang; PMID 12721283, 17145710]; Il1r1 [HPRD, SPIKE, Wang; PMID 12721283, 17145710]; Sarm1 [HINT, Lit-BM-17; PMID 17258210, 26592460]; Tlr3 [HPRD, Macrophage; PMID 14519765]

Target: A6IWV7
Identifier: A6IWV7